Purine and Pyrimidine Biosynthesis in Succinispira mobilis DSM 6222
Subsystem of EMBL GEMs Succinispira mobilis DSM 6222, a genome-scale metabolic model of Succinispira mobilis DSM 6222. It holds 23 reactions and 21 genes.
The model file names no subsystems; reactions are grouped by the subsystem or pathway that their identifiers have in BiGG, VMH, KEGG or MetaCyc, so a group may be only a fragment of its pathway.

1. Adenylosuccinate synthase, EC 6.3.4.4
   L-Aspartate + GTP + IMP => N6-(1,2-Dicarboxyethyl)-AMP + GDP + 2 H+ + Phosphate  (cytosol)
   Genes: WP_019878611.1

2. Adenylsuccinate lyase, EC 4.3.2.2
   N6-(1,2-Dicarboxyethyl)-AMP <=> AMP + Fumarate  (cytosol)
   Genes: WP_019878612.1

3. Adenylosuccinate lyase, EC 4.3.2.2
   (S)-2-[5-Amino-1-(5-phospho-D-ribosyl)imidazole-4-carboxamido]succinate <=> 5-Amino-1-(5-Phospho-D-ribosyl)imidazole-4-carboxamide + Fumarate  (cytosol)
   Genes: WP_019878612.1

4. Phosphoribosylaminoimidazolecarboxamide formyltransferase, EC 2.1.2.3
   10-Formyltetrahydrofolate + 5-Amino-1-(5-Phospho-D-ribosyl)imidazole-4-carboxamide <=> 5-Formamido-1-(5-phospho-D-ribosyl)imidazole-4-carboxamide + 5,6,7,8-Tetrahydrofolate  (cytosol)
   Genes: WP_019880487.1

5. IMP cyclohydrolase, EC 3.5.4.10
   H2O + IMP <=> 5-Formamido-1-(5-phospho-D-ribosyl)imidazole-4-carboxamide  (cytosol)
   Genes: WP_019880487.1

6. Phosphoribosylglycinamide formyltransferase, EC 2.1.2.2
   10-Formyltetrahydrofolate + N1-(5-Phospho-D-ribosyl)glycinamide <=> N2-Formyl-N1-(5-phospho-D-ribosyl)glycinamide + H+ + 5,6,7,8-Tetrahydrofolate  (cytosol)
   Genes: WP_019880488.1

7. Phosphoribosylformylglycinamidine synthase, EC 6.3.5.3
   ATP + N2-Formyl-N1-(5-phospho-D-ribosyl)glycinamide + L-Glutamine + H2O => ADP + 2-(Formamido)-N1-(5-phospho-D-ribosyl)acetamidine + L-Glutamate + H+ + Phosphate  (cytosol)
   Genes: WP_019879392.1

8. Phosphoribosylaminoimidazole synthase, EC 6.3.3.1
   ATP + 2-(Formamido)-N1-(5-phospho-D-ribosyl)acetamidine => ADP + 5-amino-1-(5-phospho-D-ribosyl)imidazole + 2 H+ + Phosphate  (cytosol)
   Genes: WP_019880489.1

9. Phosphoribosylaminoimidazole carboxylase, EC 6.3.4.18
   5-amino-1-(5-phospho-D-ribosyl)imidazole + ATP + Bicarbonate => 5-phosphoribosyl-5-carboxyaminoimidazole + ADP + H+ + Phosphate  (cytosol)
   Genes: WP_019879252.1

10. Phosphoribosylaminoimidazole carboxylase (mutase rxn), EC 5.4.99.18
   5-amino-1-(5-phospho-D-ribosyl)imidazole-4-carboxylate <=> 5-phosphoribosyl-5-carboxyaminoimidazole  (cytosol)
   Genes: WP_019879252.1

11. Aspartate carbamoyltransferase, EC 2.1.3.2
   L-Aspartate + Carbamoyl phosphate => N-Carbamoyl-L-aspartate + H+ + Phosphate  (cytosol)
   Genes: WP_028953991.1

12. Dihydroorotase, EC 3.5.2.3
   (S)-Dihydroorotate + H2O <=> N-Carbamoyl-L-aspartate + H+  (cytosol)
   Genes: WP_019879594.1 or WP_019880453.1

13. CTP synthase (glutamine), EC 6.3.4.2
   ATP + L-Glutamine + H2O + UTP => ADP + CTP + L-Glutamate + 2 H+ + Phosphate  (cytosol)
   Genes: WP_019880292.1

14. Dihydroorotic acid (menaquinone-8)
   (S)-Dihydroorotate + Menaquinone 8 => Menaquinol 8 + Orotate  (cytosol)
   Genes: WP_019880448.1 and WP_019880449.1

15. Orotate phosphoribosyltransferase, EC 2.4.2.10
   Orotidine 5'-phosphate + Diphosphate <=> Orotate + 5-Phospho-alpha-D-ribose 1-diphosphate  (cytosol)
   Genes: WP_071592812.1

16. Glutamine phosphoribosyldiphosphate amidotransferase, EC 2.4.2.14
   L-Glutamine + H2O + 5-Phospho-alpha-D-ribose 1-diphosphate => L-Glutamate + Diphosphate + 5-Phospho-beta-D-ribosylamine  (cytosol)
   Genes: WP_019880490.1

17. Phosphoribosylglycinamide synthase, EC 6.3.4.13
   ATP + Glycine + 5-Phospho-beta-D-ribosylamine <=> ADP + N1-(5-Phospho-D-ribosyl)glycinamide + H+ + Phosphate  (cytosol)
   Genes: WP_019880486.1

18. Dihydoorotic acid dehydrogenase  irreversible, EC 1.3.99.11
   (S)-Dihydroorotate + O2 => Hydrogen peroxide + Orotate  (cytosol)
   Genes: WP_019880448.1 and WP_019880449.1

19. IMP dehydrogenase, EC 1.1.1.205
   H2O + IMP + NAD+ => H+ + NADH + Xanthosine 5'-phosphate  (cytosol)
   Genes: WP_019879349.1

20. GMP synthase, EC 6.3.5.2
   ATP + L-Glutamine + H2O + Xanthosine 5'-phosphate => AMP + L-Glutamate + GMP + 2 H+ + Diphosphate  (cytosol)
   Genes: WP_033297256.1

21. Guanylate kinase  GMPdATP, EC 2.7.4.8
   DATP + GMP <=> DADP + GDP  (cytosol)
   Genes: WP_019880499.1

22. Orotidine-5'-phosphate decarboxylase, EC 4.1.1.23
   H+ + Orotidine 5'-phosphate => CO2 + UMP  (cytosol)
   Genes: WP_019880447.1

23. Phosphoribosylaminoimidazolesuccinocarboxamide synthase, EC 6.3.2.6
   5-amino-1-(5-phospho-D-ribosyl)imidazole-4-carboxylate + L-Aspartate + ATP => (S)-2-[5-Amino-1-(5-phospho-D-ribosyl)imidazole-4-carboxamido]succinate + ADP + H+ + Phosphate  (cytosol)
   Genes: WP_019880491.1